ecModel (Yeast-Species-GEMs, ec_Tetrapisispora_phaffii_GEM): Steroid biosynthesis (part 1 of 2)
Organism: Tetrapisispora phaffii
230 reactions and 25 genes.

- ergosta-5,7,22,24(28)-tetraen-3beta-ol + H+ + NADPH -> ergosterol + NADP(+) in the endoplasmic reticulum. C-s24 sterol reductase (EC 1.3.1.71), encoded by ERG4 [G8BUX3_TETPH].
- H+ + NADH + oxygen + squalene -> (S)-2,3-epoxysqualene + H2O + NAD in the endoplasmic reticulum. squalene epoxidase (NAD) (EC 1.14.14.17), encoded by ERG1 [G8BU28_TETPH].
- H+ + NADPH + oxygen + squalene -> (S)-2,3-epoxysqualene + H2O + NADP(+) in the endoplasmic reticulum. squalene epoxidase (NADP) (EC 1.14.14.17), encoded by ERG1 [G8BU28_TETPH].
- 2 farnesyl diphosphate + H+ + NADPH -> 2 diphosphate + NADP(+) + squalene in the cytoplasm. squalene synthase (EC 2.5.1.21), encoded by ERG9 [G8BXB6_TETPH].
- NADP(+) + zymosterol intermediate 1c -> CO2 + H+ + NADPH + zymosterol intermediate 2 in the cytoplasm. C-3 sterol dehydrogenase (EC 1.1.1.170), encoded by ERG26 [G8BZG0_TETPH].
- H+ + NADPH + zymosterol intermediate 2 -> NADP(+) + zymosterol in the cytoplasm. C-3 sterol keto reductase (zymosterol) (EC 1.1.1.270), encoded by ERG27 [G8BR84_TETPH].
- S-adenosyl-L-methionine + zymosterol + 0.025253 prot_G8BSQ1 -> fecosterol + H+ + S-adenosyl-L-homocysteine in the cytoplasm. S-adenosyl-methionine delta-24-sterol-c-methyltransferase (No1), encoded by ERG6 [G8BSQ1_TETPH].
- fecosterol -> episterol in the cytoplasm. C-8 sterol isomerase (EC 5.-.-.-), encoded by ERG2 [G8BT31_TETPH].
- episterol + H+ + NADPH + oxygen -> ergosta-5,7,24(28)-trien-3beta-ol + 2 H2O + NADP(+) in the cytoplasm. C-5 sterol desaturase (EC 1.14.19.20), encoded by ERG3 [G8C205_TETPH].
- ergosta-5,7,24(28)-trien-3beta-ol + H+ + NADPH + oxygen -> ergosta-5,7,22,24(28)-tetraen-3beta-ol + 2 H2O + NADP(+) in the cytoplasm. C-22 sterol desaturase (NADP) (EC 1.14.19.41), encoded by ERG5 [G8BXW7_TETPH].
- palmitoyl-CoA + diglyceride (1-16:0, 2-16:1) -> CoA + triglyceride (1-16:0, 2-16:1, 3-16:0) in the endoplasmic reticulum membrane. diacylglycerol acyltransferase (1-16:0, 2-16:1, 3-16:0), ER membrane (EC 2.3.1.20, 2.3.1.22, 2.3.1.26), encoded by ARE1 [YCR048W] or ARE2 [G8BWH5_TETPH] or DGA1 [G8BSE5_TETPH].
- palmitoyl-CoA + diglyceride (1-16:0, 2-18:1) -> CoA + triglyceride (1-16:0, 2-18:1, 3-16:0) in the endoplasmic reticulum membrane. diacylglycerol acyltransferase (1-16:0, 2-18:1, 3-16:0), ER membrane (EC 2.3.1.20, 2.3.1.22, 2.3.1.26), encoded by ARE1 [YCR048W] or ARE2 [G8BWH5_TETPH] or DGA1 [G8BSE5_TETPH].
- palmitoyl-CoA + diglyceride (1-16:1, 2-16:1) -> CoA + triglyceride (1-16:1, 2-16:1, 3-16:0) in the endoplasmic reticulum membrane. diacylglycerol acyltransferase (1-16:1, 2-16:1, 3-16:0), ER membrane (EC 2.3.1.20, 2.3.1.22, 2.3.1.26), encoded by ARE1 [YCR048W] or ARE2 [G8BWH5_TETPH] or DGA1 [G8BSE5_TETPH].
- palmitoyl-CoA + diglyceride (1-16:1, 2-18:1) -> CoA + triglyceride (1-16:1, 2-18:1, 3-16:0) in the endoplasmic reticulum membrane. diacylglycerol acyltransferase (1-16:1, 2-18:1, 3-16:0), ER membrane (EC 2.3.1.20, 2.3.1.22, 2.3.1.26), encoded by ARE1 [YCR048W] or ARE2 [G8BWH5_TETPH] or DGA1 [G8BSE5_TETPH].
- palmitoyl-CoA + diglyceride (1-18:0, 2-16:1) -> CoA + triglyceride (1-18:0, 2-16:1, 3-16:0) in the endoplasmic reticulum membrane. diacylglycerol acyltransferase (1-18:0, 2-16:1, 3-16:0), ER membrane (EC 2.3.1.20, 2.3.1.22, 2.3.1.26), encoded by ARE1 [YCR048W] or ARE2 [G8BWH5_TETPH] or DGA1 [G8BSE5_TETPH].
- palmitoyl-CoA + diglyceride (1-18:0, 2-18:1) -> CoA + triglyceride (1-18:0, 2-18:1, 3-16:0) in the endoplasmic reticulum membrane. diacylglycerol acyltransferase (1-18:0, 2-18:1, 3-16:0), ER membrane (EC 2.3.1.20, 2.3.1.22, 2.3.1.26), encoded by ARE1 [YCR048W] or ARE2 [G8BWH5_TETPH] or DGA1 [G8BSE5_TETPH].
- palmitoyl-CoA + diglyceride (1-18:1, 2-16:1) -> CoA + triglyceride (1-18:1, 2-16:1, 3-16:0) in the endoplasmic reticulum membrane. diacylglycerol acyltransferase (1-18:1, 2-16:1, 3-16:0), ER membrane (EC 2.3.1.20, 2.3.1.22, 2.3.1.26), encoded by ARE1 [YCR048W] or ARE2 [G8BWH5_TETPH] or DGA1 [G8BSE5_TETPH].
- palmitoyl-CoA + diglyceride (1-18:1, 2-18:1) -> CoA + triglyceride (1-18:1, 2-18:1, 3-16:0) in the endoplasmic reticulum membrane. diacylglycerol acyltransferase (1-18:1, 2-18:1, 3-16:0), ER membrane (EC 2.3.1.20, 2.3.1.22, 2.3.1.26), encoded by ARE1 [YCR048W] or ARE2 [G8BWH5_TETPH] or DGA1 [G8BSE5_TETPH].
- stearoyl-CoA + diglyceride (1-16:0, 2-16:1) -> CoA + triglyceride (1-16:0, 2-16:1, 3-18:0) in the endoplasmic reticulum membrane. diacylglycerol acyltransferase (1-16:0, 2-16:1, 3-18:0), ER membrane (EC 2.3.1.20, 2.3.1.22, 2.3.1.26), encoded by ARE1 [YCR048W] or ARE2 [G8BWH5_TETPH] or DGA1 [G8BSE5_TETPH].
- stearoyl-CoA + diglyceride (1-16:0, 2-18:1) -> CoA + triglyceride (1-16:0, 2-18:1, 3-18:0) in the endoplasmic reticulum membrane. diacylglycerol acyltransferase (1-16:0, 2-18:1, 3-18:0), ER membrane (EC 2.3.1.20, 2.3.1.22, 2.3.1.26), encoded by ARE1 [YCR048W] or ARE2 [G8BWH5_TETPH] or DGA1 [G8BSE5_TETPH].
- stearoyl-CoA + diglyceride (1-16:1, 2-16:1) -> CoA + triglyceride (1-16:1, 2-16:1, 3-18:0) in the endoplasmic reticulum membrane. diacylglycerol acyltransferase (1-16:1, 2-16:1, 3-18:0), ER membrane (EC 2.3.1.20, 2.3.1.22, 2.3.1.26), encoded by ARE1 [YCR048W] or ARE2 [G8BWH5_TETPH] or DGA1 [G8BSE5_TETPH].
- stearoyl-CoA + diglyceride (1-16:1, 2-18:1) -> CoA + triglyceride (1-16:1, 2-18:1, 3-18:0) in the endoplasmic reticulum membrane. diacylglycerol acyltransferase (1-16:1, 2-18:1, 3-18:0), ER membrane (EC 2.3.1.20, 2.3.1.22, 2.3.1.26), encoded by ARE1 [YCR048W] or ARE2 [G8BWH5_TETPH] or DGA1 [G8BSE5_TETPH].
- stearoyl-CoA + diglyceride (1-18:0, 2-16:1) -> CoA + triglyceride (1-18:0, 2-16:1, 3-18:0) in the endoplasmic reticulum membrane. diacylglycerol acyltransferase (1-18:0, 2-16:1, 3-18:0), ER membrane (EC 2.3.1.20, 2.3.1.22, 2.3.1.26), encoded by ARE1 [YCR048W] or ARE2 [G8BWH5_TETPH] or DGA1 [G8BSE5_TETPH].
- stearoyl-CoA + diglyceride (1-18:0, 2-18:1) -> CoA + triglyceride (1-18:0, 2-18:1, 3-18:0) in the endoplasmic reticulum membrane. diacylglycerol acyltransferase (1-18:0, 2-18:1, 3-18:0), ER membrane (EC 2.3.1.20, 2.3.1.22, 2.3.1.26), encoded by ARE1 [YCR048W] or ARE2 [G8BWH5_TETPH] or DGA1 [G8BSE5_TETPH].
- stearoyl-CoA + diglyceride (1-18:1, 2-16:1) -> CoA + triglyceride (1-18:1, 2-16:1, 3-18:0) in the endoplasmic reticulum membrane. diacylglycerol acyltransferase (1-18:1, 2-16:1, 3-18:0), ER membrane (EC 2.3.1.20, 2.3.1.22, 2.3.1.26), encoded by ARE1 [YCR048W] or ARE2 [G8BWH5_TETPH] or DGA1 [G8BSE5_TETPH].
- stearoyl-CoA + diglyceride (1-18:1, 2-18:1) -> CoA + triglyceride (1-18:1, 2-18:1, 3-18:0) in the endoplasmic reticulum membrane. diacylglycerol acyltransferase (1-18:1, 2-18:1, 3-18:0), ER membrane (EC 2.3.1.20, 2.3.1.22, 2.3.1.26), encoded by ARE1 [YCR048W] or ARE2 [G8BWH5_TETPH] or DGA1 [G8BSE5_TETPH].
- ergosteryl palmitoleate + H2O -> ergosterol + H+ + palmitoleate in the lipid particle. ergosteryl ester hydrolase (16:1), lipid particle (EC 3.1.1.13), encoded by TGL1 [G8BVY4_TETPH] or YEH1 [G8C119_TETPH].
- H2O + ergosteryl oleate -> ergosterol + H+ + oleate in the lipid particle. ergosteryl ester hydrolase (18:1), lipid particle (EC 3.1.1.13), encoded by TGL1 [G8BVY4_TETPH] or YEH1 [G8C119_TETPH].
- (S)-2,3-epoxysqualene + 7.6947e-07 prot_G8BTH8 -> lanosterol in the cytoplasm. lanosterol synthase (No1), encoded by ERG7 [G8BTH8_TETPH].
- 2 H+ + lanosterol + 3 NADPH + 3 oxygen + 8.1699e-05 prot_G8BST6 + 8.1699e-05 prot_G8BTS8 -> 4,4-dimethyl-5alpha-cholesta-8,14,24-trien-3beta-ol + formate + 4 H2O + 3 NADP(+) in the cytoplasm. cytochrome P450 lanosterol 14-alpha-demethylase (NADP) (No1), encoded by ERG11 [G8BST6_TETPH] and NCP1 [G8BTS8_TETPH].
- 4,4-dimethyl-5alpha-cholesta-8,14,24-trien-3beta-ol + H+ + NADPH -> 14-demethyllanosterol + NADP(+) in the cytoplasm. C-14 sterol reductase (EC 1.3.1.70), encoded by ERG24 [G8C292_TETPH].
- 14-demethyllanosterol + 3 H+ + 3 NADPH + 3 oxygen -> 4beta-methylzymosterol-4alpha-carboxylic acid + 4 H2O + 3 NADP(+) in the cytoplasm. C-4 sterol methyl oxidase (4,4-dimethylzymosterol) (EC 1.14.13.72), encoded by ERG25 [G8BV14_TETPH].
- 4beta-methylzymosterol-4alpha-carboxylic acid + NAD -> 3-dehydro-4-methylzymosterol + CO2 + H+ + NADH in the cytoplasm. C-3 sterol dehydrogenase (4-methylzymosterol) (EC 1.1.1.170), encoded by ERG26 [G8BZG0_TETPH].
- 3-dehydro-4-methylzymosterol + H+ + NADPH -> 4alpha-methylzymosterol + NADP(+) in the cytoplasm. C-3 sterol keto reductase (4-methylzymosterol) (EC 1.1.1.270), encoded by ERG27 [G8BR84_TETPH].
- 4alpha-methylzymosterol + H+ + NADPH + oxygen -> H2O + NADP(+) + zymosterol intermediate 1a in the cytoplasm. C-4 methyl sterol oxidase (EC 1.14.13.72), encoded by ERG25 [G8BV14_TETPH].
- H+ + NADPH + oxygen + zymosterol intermediate 1a -> 2 H2O + NADP(+) + zymosterol intermediate 1b in the cytoplasm. C-4 methyl sterol oxidase (EC 1.14.13.72), encoded by ERG25 [G8BV14_TETPH].
- H+ + NADPH + oxygen + zymosterol intermediate 1b -> H2O + NADP(+) + zymosterol intermediate 1c in the cytoplasm. C-4 methyl sterol oxidase (EC 1.14.13.72), encoded by ERG25 [G8BV14_TETPH].
- oleoyl-CoA + 1-acyl-sn-glycerol 3-phosphate (16:0) -> pmet_r_2340 in the lipid particle. 1-acyl-sn-glycerol-3-phosphate acyltransferase (1-16:0, 2-18:1), lipid particle (arm), encoded by SLC1 [G8BQG6_TETPH] or TGL4 [G8BVF0_TETPH] or TGL5 [YOR081C].
- 0.0037037 prot_G8BQG6 [cytoplasm] + pmet_r_2340 [lipid particle] -> CoA [lipid particle] + phosphatidate (1-16:0, 2-18:1) [lipid particle]. 1-acyl-sn-glycerol-3-phosphate acyltransferase (1-16:0, 2-18:1), lipid particle (No1), encoded by SLC1 [G8BQG6_TETPH].
- pmet_r_2340 [lipid particle] + 0.00015579 prot_G8BVF0 [cytoplasm] -> CoA [lipid particle] + phosphatidate (1-16:0, 2-18:1) [lipid particle]. 1-acyl-sn-glycerol-3-phosphate acyltransferase (1-16:0, 2-18:1), lipid particle (No2), encoded by TGL4 [G8BVF0_TETPH].
- oleoyl-CoA + 1-acyl-sn-glycerol 3-phosphate (16:1) -> pmet_r_2341 in the lipid particle. 1-acyl-sn-glycerol-3-phosphate acyltransferase (1-16:1, 2-18:1), lipid particle (arm), encoded by SLC1 [G8BQG6_TETPH] or TGL4 [G8BVF0_TETPH] or TGL5 [YOR081C].
- 0.0037037 prot_G8BQG6 [cytoplasm] + pmet_r_2341 [lipid particle] -> CoA [lipid particle] + phosphatidate (1-16:1, 2-18:1) [lipid particle]. 1-acyl-sn-glycerol-3-phosphate acyltransferase (1-16:1, 2-18:1), lipid particle (No1), encoded by SLC1 [G8BQG6_TETPH].
- 0.00015579 prot_G8BVF0 [cytoplasm] + pmet_r_2341 [lipid particle] -> CoA [lipid particle] + phosphatidate (1-16:1, 2-18:1) [lipid particle]. 1-acyl-sn-glycerol-3-phosphate acyltransferase (1-16:1, 2-18:1), lipid particle (No2), encoded by TGL4 [G8BVF0_TETPH].
- oleoyl-CoA + 1-acyl-sn-glycerol 3-phosphate (18:0) -> pmet_r_2342 in the lipid particle. 1-acyl-sn-glycerol-3-phosphate acyltransferase (1-18:0, 2-18:1), lipid particle (arm), encoded by SLC1 [G8BQG6_TETPH] or TGL4 [G8BVF0_TETPH] or TGL5 [YOR081C].
- 0.0037037 prot_G8BQG6 [cytoplasm] + pmet_r_2342 [lipid particle] -> CoA [lipid particle] + phosphatidate (1-18:0, 2-18:1) [lipid particle]. 1-acyl-sn-glycerol-3-phosphate acyltransferase (1-18:0, 2-18:1), lipid particle (No1), encoded by SLC1 [G8BQG6_TETPH].
- 0.00015579 prot_G8BVF0 [cytoplasm] + pmet_r_2342 [lipid particle] -> CoA [lipid particle] + phosphatidate (1-18:0, 2-18:1) [lipid particle]. 1-acyl-sn-glycerol-3-phosphate acyltransferase (1-18:0, 2-18:1), lipid particle (No2), encoded by TGL4 [G8BVF0_TETPH].
- oleoyl-CoA + 1-acyl-sn-glycerol 3-phosphate (18:1) -> pmet_r_2343 in the lipid particle. 1-acyl-sn-glycerol-3-phosphate acyltransferase (1-18:1, 2-18:1), lipid particle (arm), encoded by SLC1 [G8BQG6_TETPH] or TGL4 [G8BVF0_TETPH] or TGL5 [YOR081C].
- 0.0037037 prot_G8BQG6 [cytoplasm] + pmet_r_2343 [lipid particle] -> CoA [lipid particle] + phosphatidate (1-18:1, 2-18:1) [lipid particle]. 1-acyl-sn-glycerol-3-phosphate acyltransferase (1-18:1, 2-18:1), lipid particle (No1), encoded by SLC1 [G8BQG6_TETPH].
- 0.00015579 prot_G8BVF0 [cytoplasm] + pmet_r_2343 [lipid particle] -> CoA [lipid particle] + phosphatidate (1-18:1, 2-18:1) [lipid particle]. 1-acyl-sn-glycerol-3-phosphate acyltransferase (1-18:1, 2-18:1), lipid particle (No2), encoded by TGL4 [G8BVF0_TETPH].
- triglyceride (1-16:0, 2-16:1, 3-16:0) + H2O -> pmet_r_3264 in the lipid particle. TAG lipase (1-16:0, 2-16:1, 3-16:0), lipid particle (arm), encoded by LDH1 [G8C035_TETPH] or TGL4 [G8BVF0_TETPH] or TGL3 [G8C0A8_TETPH] or TGL5 [YOR081C] or ATG15 [G8C0P0_TETPH].
- pmet_r_3264 [lipid particle] + 0.00015579 prot_G8C035 [cytoplasm] -> H+ [lipid particle] + palmitate [lipid particle] + diglyceride (1-16:0, 2-16:1) [lipid particle]. TAG lipase (1-16:0, 2-16:1, 3-16:0), lipid particle (No1), encoded by LDH1 [G8C035_TETPH].
- 0.00015579 prot_G8BVF0 [cytoplasm] + pmet_r_3264 [lipid particle] -> H+ [lipid particle] + palmitate [lipid particle] + diglyceride (1-16:0, 2-16:1) [lipid particle]. TAG lipase (1-16:0, 2-16:1, 3-16:0), lipid particle (No2), encoded by TGL4 [G8BVF0_TETPH].
- pmet_r_3264 [lipid particle] + 0.00015579 prot_G8C0A8 [cytoplasm] -> H+ [lipid particle] + palmitate [lipid particle] + diglyceride (1-16:0, 2-16:1) [lipid particle]. TAG lipase (1-16:0, 2-16:1, 3-16:0), lipid particle (No3), encoded by TGL3 [G8C0A8_TETPH].
- pmet_r_3264 [lipid particle] + 0.00015579 prot_G8C0P0 [cytoplasm] -> H+ [lipid particle] + palmitate [lipid particle] + diglyceride (1-16:0, 2-16:1) [lipid particle]. TAG lipase (1-16:0, 2-16:1, 3-16:0), lipid particle (No4), encoded by ATG15 [G8C0P0_TETPH].
- triglyceride (1-16:0, 2-16:1, 3-16:1) + H2O -> pmet_r_3265 in the lipid particle. TAG lipase (1-16:0, 2-16:1, 3-16:1), lipid particle (arm), encoded by LDH1 [G8C035_TETPH] or TGL4 [G8BVF0_TETPH] or TGL3 [G8C0A8_TETPH] or TGL5 [YOR081C].
- 0.00015579 prot_G8C035 [cytoplasm] + pmet_r_3265 [lipid particle] -> H+ [lipid particle] + palmitoleate [lipid particle] + diglyceride (1-16:0, 2-16:1) [lipid particle]. TAG lipase (1-16:0, 2-16:1, 3-16:1), lipid particle (No1), encoded by LDH1 [G8C035_TETPH].
- 0.00015579 prot_G8BVF0 [cytoplasm] + pmet_r_3265 [lipid particle] -> H+ [lipid particle] + palmitoleate [lipid particle] + diglyceride (1-16:0, 2-16:1) [lipid particle]. TAG lipase (1-16:0, 2-16:1, 3-16:1), lipid particle (No2), encoded by TGL4 [G8BVF0_TETPH].
- 0.00015579 prot_G8C0A8 [cytoplasm] + pmet_r_3265 [lipid particle] -> H+ [lipid particle] + palmitoleate [lipid particle] + diglyceride (1-16:0, 2-16:1) [lipid particle]. TAG lipase (1-16:0, 2-16:1, 3-16:1), lipid particle (No3), encoded by TGL3 [G8C0A8_TETPH].
- triglyceride (1-16:0, 2-16:1, 3-18:0) + H2O -> pmet_r_3266 in the lipid particle. TAG lipase (1-16:0, 2-16:1, 3-18:0), lipid particle (arm), encoded by LDH1 [G8C035_TETPH] or TGL4 [G8BVF0_TETPH] or TGL3 [G8C0A8_TETPH] or TGL5 [YOR081C].
- 0.00015579 prot_G8C035 [cytoplasm] + pmet_r_3266 [lipid particle] -> H+ [lipid particle] + stearate [lipid particle] + diglyceride (1-16:0, 2-16:1) [lipid particle]. TAG lipase (1-16:0, 2-16:1, 3-18:0), lipid particle (No1), encoded by LDH1 [G8C035_TETPH].
- 0.00015579 prot_G8BVF0 [cytoplasm] + pmet_r_3266 [lipid particle] -> H+ [lipid particle] + stearate [lipid particle] + diglyceride (1-16:0, 2-16:1) [lipid particle]. TAG lipase (1-16:0, 2-16:1, 3-18:0), lipid particle (No2), encoded by TGL4 [G8BVF0_TETPH].
- 0.00015579 prot_G8C0A8 [cytoplasm] + pmet_r_3266 [lipid particle] -> H+ [lipid particle] + stearate [lipid particle] + diglyceride (1-16:0, 2-16:1) [lipid particle]. TAG lipase (1-16:0, 2-16:1, 3-18:0), lipid particle (No3), encoded by TGL3 [G8C0A8_TETPH].
- triglyceride (1-16:0, 2-16:1, 3-18:1) + H2O -> pmet_r_3267 in the lipid particle. TAG lipase (1-16:0, 2-16:1, 3-18:1), lipid particle (arm), encoded by LDH1 [G8C035_TETPH] or TGL4 [G8BVF0_TETPH] or TGL3 [G8C0A8_TETPH] or TGL5 [YOR081C].
- 0.00015579 prot_G8C035 [cytoplasm] + pmet_r_3267 [lipid particle] -> H+ [lipid particle] + oleate [lipid particle] + diglyceride (1-16:0, 2-16:1) [lipid particle]. TAG lipase (1-16:0, 2-16:1, 3-18:1), lipid particle (No1), encoded by LDH1 [G8C035_TETPH].
- 0.00015579 prot_G8BVF0 [cytoplasm] + pmet_r_3267 [lipid particle] -> H+ [lipid particle] + oleate [lipid particle] + diglyceride (1-16:0, 2-16:1) [lipid particle]. TAG lipase (1-16:0, 2-16:1, 3-18:1), lipid particle (No2), encoded by TGL4 [G8BVF0_TETPH].
- 0.00015579 prot_G8C0A8 [cytoplasm] + pmet_r_3267 [lipid particle] -> H+ [lipid particle] + oleate [lipid particle] + diglyceride (1-16:0, 2-16:1) [lipid particle]. TAG lipase (1-16:0, 2-16:1, 3-18:1), lipid particle (No3), encoded by TGL3 [G8C0A8_TETPH].
- triglyceride (1-16:1, 2-16:1, 3-16:0) + H2O -> pmet_r_3268 in the lipid particle. TAG lipase (1-16:1, 2-16:1, 3-16:0), lipid particle (arm), encoded by LDH1 [G8C035_TETPH] or TGL4 [G8BVF0_TETPH] or TGL3 [G8C0A8_TETPH] or TGL5 [YOR081C].
- 0.00015579 prot_G8C035 [cytoplasm] + pmet_r_3268 [lipid particle] -> H+ [lipid particle] + palmitate [lipid particle] + diglyceride (1-16:1, 2-16:1) [lipid particle]. TAG lipase (1-16:1, 2-16:1, 3-16:0), lipid particle (No1), encoded by LDH1 [G8C035_TETPH].
- 0.00015579 prot_G8BVF0 [cytoplasm] + pmet_r_3268 [lipid particle] -> H+ [lipid particle] + palmitate [lipid particle] + diglyceride (1-16:1, 2-16:1) [lipid particle]. TAG lipase (1-16:1, 2-16:1, 3-16:0), lipid particle (No2), encoded by TGL4 [G8BVF0_TETPH].
- 0.00015579 prot_G8C0A8 [cytoplasm] + pmet_r_3268 [lipid particle] -> H+ [lipid particle] + palmitate [lipid particle] + diglyceride (1-16:1, 2-16:1) [lipid particle]. TAG lipase (1-16:1, 2-16:1, 3-16:0), lipid particle (No3), encoded by TGL3 [G8C0A8_TETPH].
- triglyceride (1-16:1, 2-16:1, 3-16:1) + H2O -> pmet_r_3269 in the lipid particle. TAG lipase (1-16:1, 2-16:1, 3-16:1), lipid particle (arm), encoded by LDH1 [G8C035_TETPH] or TGL4 [G8BVF0_TETPH] or TGL3 [G8C0A8_TETPH] or TGL5 [YOR081C].
- 0.00015579 prot_G8C035 [cytoplasm] + pmet_r_3269 [lipid particle] -> H+ [lipid particle] + palmitoleate [lipid particle] + diglyceride (1-16:1, 2-16:1) [lipid particle]. TAG lipase (1-16:1, 2-16:1, 3-16:1), lipid particle (No1), encoded by LDH1 [G8C035_TETPH].
- 0.00015579 prot_G8BVF0 [cytoplasm] + pmet_r_3269 [lipid particle] -> H+ [lipid particle] + palmitoleate [lipid particle] + diglyceride (1-16:1, 2-16:1) [lipid particle]. TAG lipase (1-16:1, 2-16:1, 3-16:1), lipid particle (No2), encoded by TGL4 [G8BVF0_TETPH].
- 0.00015579 prot_G8C0A8 [cytoplasm] + pmet_r_3269 [lipid particle] -> H+ [lipid particle] + palmitoleate [lipid particle] + diglyceride (1-16:1, 2-16:1) [lipid particle]. TAG lipase (1-16:1, 2-16:1, 3-16:1), lipid particle (No3), encoded by TGL3 [G8C0A8_TETPH].
- triglyceride (1-16:1, 2-16:1, 3-18:0) + H2O -> pmet_r_3270 in the lipid particle. TAG lipase (1-16:1, 2-16:1, 3-18:0), lipid particle (arm), encoded by LDH1 [G8C035_TETPH] or TGL4 [G8BVF0_TETPH] or TGL3 [G8C0A8_TETPH] or TGL5 [YOR081C].
- 0.00015579 prot_G8C035 [cytoplasm] + pmet_r_3270 [lipid particle] -> H+ [lipid particle] + stearate [lipid particle] + diglyceride (1-16:1, 2-16:1) [lipid particle]. TAG lipase (1-16:1, 2-16:1, 3-18:0), lipid particle (No1), encoded by LDH1 [G8C035_TETPH].
- 0.00015579 prot_G8BVF0 [cytoplasm] + pmet_r_3270 [lipid particle] -> H+ [lipid particle] + stearate [lipid particle] + diglyceride (1-16:1, 2-16:1) [lipid particle]. TAG lipase (1-16:1, 2-16:1, 3-18:0), lipid particle (No2), encoded by TGL4 [G8BVF0_TETPH].
- 0.00015579 prot_G8C0A8 [cytoplasm] + pmet_r_3270 [lipid particle] -> H+ [lipid particle] + stearate [lipid particle] + diglyceride (1-16:1, 2-16:1) [lipid particle]. TAG lipase (1-16:1, 2-16:1, 3-18:0), lipid particle (No3), encoded by TGL3 [G8C0A8_TETPH].
- triglyceride (1-16:1, 2-16:1, 3-18:1) + H2O -> pmet_r_3271 in the lipid particle. TAG lipase (1-16:1, 2-16:1, 3-18:1), lipid particle (arm), encoded by LDH1 [G8C035_TETPH] or TGL4 [G8BVF0_TETPH] or TGL3 [G8C0A8_TETPH] or TGL5 [YOR081C].
- 0.00015579 prot_G8C035 [cytoplasm] + pmet_r_3271 [lipid particle] -> H+ [lipid particle] + oleate [lipid particle] + diglyceride (1-16:1, 2-16:1) [lipid particle]. TAG lipase (1-16:1, 2-16:1, 3-18:1), lipid particle (No1), encoded by LDH1 [G8C035_TETPH].
- 0.00015579 prot_G8BVF0 [cytoplasm] + pmet_r_3271 [lipid particle] -> H+ [lipid particle] + oleate [lipid particle] + diglyceride (1-16:1, 2-16:1) [lipid particle]. TAG lipase (1-16:1, 2-16:1, 3-18:1), lipid particle (No2), encoded by TGL4 [G8BVF0_TETPH].
- 0.00015579 prot_G8C0A8 [cytoplasm] + pmet_r_3271 [lipid particle] -> H+ [lipid particle] + oleate [lipid particle] + diglyceride (1-16:1, 2-16:1) [lipid particle]. TAG lipase (1-16:1, 2-16:1, 3-18:1), lipid particle (No3), encoded by TGL3 [G8C0A8_TETPH].
- triglyceride (1-18:0, 2-16:1, 3-16:0) + H2O -> pmet_r_3272 in the lipid particle. TAG lipase (1-18:0, 2-16:1, 3-16:0), lipid particle (arm), encoded by LDH1 [G8C035_TETPH] or TGL4 [G8BVF0_TETPH] or TGL3 [G8C0A8_TETPH] or TGL5 [YOR081C].
- 0.00015579 prot_G8C035 [cytoplasm] + pmet_r_3272 [lipid particle] -> H+ [lipid particle] + palmitate [lipid particle] + diglyceride (1-18:0, 2-16:1) [lipid particle]. TAG lipase (1-18:0, 2-16:1, 3-16:0), lipid particle (No1), encoded by LDH1 [G8C035_TETPH].
- 0.00015579 prot_G8BVF0 [cytoplasm] + pmet_r_3272 [lipid particle] -> H+ [lipid particle] + palmitate [lipid particle] + diglyceride (1-18:0, 2-16:1) [lipid particle]. TAG lipase (1-18:0, 2-16:1, 3-16:0), lipid particle (No2), encoded by TGL4 [G8BVF0_TETPH].
- 0.00015579 prot_G8C0A8 [cytoplasm] + pmet_r_3272 [lipid particle] -> H+ [lipid particle] + palmitate [lipid particle] + diglyceride (1-18:0, 2-16:1) [lipid particle]. TAG lipase (1-18:0, 2-16:1, 3-16:0), lipid particle (No3), encoded by TGL3 [G8C0A8_TETPH].
- triglyceride (1-18:0, 2-16:1, 3-16:1) + H2O -> pmet_r_3273 in the lipid particle. TAG lipase (1-18:0, 2-16:1, 3-16:1), lipid particle (arm), encoded by LDH1 [G8C035_TETPH] or TGL4 [G8BVF0_TETPH] or TGL3 [G8C0A8_TETPH] or TGL5 [YOR081C].
- 0.00015579 prot_G8C035 [cytoplasm] + pmet_r_3273 [lipid particle] -> H+ [lipid particle] + palmitoleate [lipid particle] + diglyceride (1-18:0, 2-16:1) [lipid particle]. TAG lipase (1-18:0, 2-16:1, 3-16:1), lipid particle (No1), encoded by LDH1 [G8C035_TETPH].
- 0.00015579 prot_G8BVF0 [cytoplasm] + pmet_r_3273 [lipid particle] -> H+ [lipid particle] + palmitoleate [lipid particle] + diglyceride (1-18:0, 2-16:1) [lipid particle]. TAG lipase (1-18:0, 2-16:1, 3-16:1), lipid particle (No2), encoded by TGL4 [G8BVF0_TETPH].
- 0.00015579 prot_G8C0A8 [cytoplasm] + pmet_r_3273 [lipid particle] -> H+ [lipid particle] + palmitoleate [lipid particle] + diglyceride (1-18:0, 2-16:1) [lipid particle]. TAG lipase (1-18:0, 2-16:1, 3-16:1), lipid particle (No3), encoded by TGL3 [G8C0A8_TETPH].
- triglyceride (1-18:0, 2-16:1, 3-18:0) + H2O -> pmet_r_3274 in the lipid particle. TAG lipase (1-18:0, 2-16:1, 3-18:0), lipid particle (arm), encoded by LDH1 [G8C035_TETPH] or TGL4 [G8BVF0_TETPH] or TGL3 [G8C0A8_TETPH] or TGL5 [YOR081C].
- 0.00015579 prot_G8C035 [cytoplasm] + pmet_r_3274 [lipid particle] -> H+ [lipid particle] + stearate [lipid particle] + diglyceride (1-18:0, 2-16:1) [lipid particle]. TAG lipase (1-18:0, 2-16:1, 3-18:0), lipid particle (No1), encoded by LDH1 [G8C035_TETPH].
- 0.00015579 prot_G8BVF0 [cytoplasm] + pmet_r_3274 [lipid particle] -> H+ [lipid particle] + stearate [lipid particle] + diglyceride (1-18:0, 2-16:1) [lipid particle]. TAG lipase (1-18:0, 2-16:1, 3-18:0), lipid particle (No2), encoded by TGL4 [G8BVF0_TETPH].
- 0.00015579 prot_G8C0A8 [cytoplasm] + pmet_r_3274 [lipid particle] -> H+ [lipid particle] + stearate [lipid particle] + diglyceride (1-18:0, 2-16:1) [lipid particle]. TAG lipase (1-18:0, 2-16:1, 3-18:0), lipid particle (No3), encoded by TGL3 [G8C0A8_TETPH].
- triglyceride (1-18:0, 2-16:1, 3-18:1) + H2O -> pmet_r_3275 in the lipid particle. TAG lipase (1-18:0, 2-16:1, 3-18:1), lipid particle (arm), encoded by LDH1 [G8C035_TETPH] or TGL4 [G8BVF0_TETPH] or TGL3 [G8C0A8_TETPH] or TGL5 [YOR081C].
- 0.00015579 prot_G8C035 [cytoplasm] + pmet_r_3275 [lipid particle] -> H+ [lipid particle] + oleate [lipid particle] + diglyceride (1-18:0, 2-16:1) [lipid particle]. TAG lipase (1-18:0, 2-16:1, 3-18:1), lipid particle (No1), encoded by LDH1 [G8C035_TETPH].
- 0.00015579 prot_G8BVF0 [cytoplasm] + pmet_r_3275 [lipid particle] -> H+ [lipid particle] + oleate [lipid particle] + diglyceride (1-18:0, 2-16:1) [lipid particle]. TAG lipase (1-18:0, 2-16:1, 3-18:1), lipid particle (No2), encoded by TGL4 [G8BVF0_TETPH].
- 0.00015579 prot_G8C0A8 [cytoplasm] + pmet_r_3275 [lipid particle] -> H+ [lipid particle] + oleate [lipid particle] + diglyceride (1-18:0, 2-16:1) [lipid particle]. TAG lipase (1-18:0, 2-16:1, 3-18:1), lipid particle (No3), encoded by TGL3 [G8C0A8_TETPH].
- triglyceride (1-18:1, 2-16:1, 3-16:0) + H2O -> pmet_r_3276 in the lipid particle. TAG lipase (1-18:1, 2-16:1, 3-16:0), lipid particle (arm), encoded by LDH1 [G8C035_TETPH] or TGL4 [G8BVF0_TETPH] or TGL3 [G8C0A8_TETPH] or TGL5 [YOR081C].
- 0.00015579 prot_G8C035 [cytoplasm] + pmet_r_3276 [lipid particle] -> H+ [lipid particle] + palmitate [lipid particle] + diglyceride (1-18:1, 2-16:1) [lipid particle]. TAG lipase (1-18:1, 2-16:1, 3-16:0), lipid particle (No1), encoded by LDH1 [G8C035_TETPH].
- 0.00015579 prot_G8BVF0 [cytoplasm] + pmet_r_3276 [lipid particle] -> H+ [lipid particle] + palmitate [lipid particle] + diglyceride (1-18:1, 2-16:1) [lipid particle]. TAG lipase (1-18:1, 2-16:1, 3-16:0), lipid particle (No2), encoded by TGL4 [G8BVF0_TETPH].
- 0.00015579 prot_G8C0A8 [cytoplasm] + pmet_r_3276 [lipid particle] -> H+ [lipid particle] + palmitate [lipid particle] + diglyceride (1-18:1, 2-16:1) [lipid particle]. TAG lipase (1-18:1, 2-16:1, 3-16:0), lipid particle (No3), encoded by TGL3 [G8C0A8_TETPH].
- triglyceride (1-18:1, 2-16:1, 3-16:1) + H2O -> pmet_r_3277 in the lipid particle. TAG lipase (1-18:1, 2-16:1, 3-16:1), lipid particle (arm), encoded by LDH1 [G8C035_TETPH] or TGL4 [G8BVF0_TETPH] or TGL3 [G8C0A8_TETPH] or TGL5 [YOR081C].
- 0.00015579 prot_G8C035 [cytoplasm] + pmet_r_3277 [lipid particle] -> H+ [lipid particle] + palmitoleate [lipid particle] + diglyceride (1-18:1, 2-16:1) [lipid particle]. TAG lipase (1-18:1, 2-16:1, 3-16:1), lipid particle (No1), encoded by LDH1 [G8C035_TETPH].
- 0.00015579 prot_G8BVF0 [cytoplasm] + pmet_r_3277 [lipid particle] -> H+ [lipid particle] + palmitoleate [lipid particle] + diglyceride (1-18:1, 2-16:1) [lipid particle]. TAG lipase (1-18:1, 2-16:1, 3-16:1), lipid particle (No2), encoded by TGL4 [G8BVF0_TETPH].
- 0.00015579 prot_G8C0A8 [cytoplasm] + pmet_r_3277 [lipid particle] -> H+ [lipid particle] + palmitoleate [lipid particle] + diglyceride (1-18:1, 2-16:1) [lipid particle]. TAG lipase (1-18:1, 2-16:1, 3-16:1), lipid particle (No3), encoded by TGL3 [G8C0A8_TETPH].
- triglyceride (1-18:1, 2-16:1, 3-18:0) + H2O -> pmet_r_3278 in the lipid particle. TAG lipase (1-18:1, 2-16:1, 3-18:0), lipid particle (arm), encoded by LDH1 [G8C035_TETPH] or TGL4 [G8BVF0_TETPH] or TGL3 [G8C0A8_TETPH] or TGL5 [YOR081C].
- 0.00015579 prot_G8C035 [cytoplasm] + pmet_r_3278 [lipid particle] -> H+ [lipid particle] + stearate [lipid particle] + diglyceride (1-18:1, 2-16:1) [lipid particle]. TAG lipase (1-18:1, 2-16:1, 3-18:0), lipid particle (No1), encoded by LDH1 [G8C035_TETPH].
- 0.00015579 prot_G8BVF0 [cytoplasm] + pmet_r_3278 [lipid particle] -> H+ [lipid particle] + stearate [lipid particle] + diglyceride (1-18:1, 2-16:1) [lipid particle]. TAG lipase (1-18:1, 2-16:1, 3-18:0), lipid particle (No2), encoded by TGL4 [G8BVF0_TETPH].
- 0.00015579 prot_G8C0A8 [cytoplasm] + pmet_r_3278 [lipid particle] -> H+ [lipid particle] + stearate [lipid particle] + diglyceride (1-18:1, 2-16:1) [lipid particle]. TAG lipase (1-18:1, 2-16:1, 3-18:0), lipid particle (No3), encoded by TGL3 [G8C0A8_TETPH].
- triglyceride (1-18:1, 2-16:1, 3-18:1) + H2O -> pmet_r_3279 in the lipid particle. TAG lipase (1-18:1, 2-16:1, 3-18:1), lipid particle (arm), encoded by LDH1 [G8C035_TETPH] or TGL4 [G8BVF0_TETPH] or TGL3 [G8C0A8_TETPH] or TGL5 [YOR081C].
- 0.00015579 prot_G8C035 [cytoplasm] + pmet_r_3279 [lipid particle] -> H+ [lipid particle] + oleate [lipid particle] + diglyceride (1-18:1, 2-16:1) [lipid particle]. TAG lipase (1-18:1, 2-16:1, 3-18:1), lipid particle (No1), encoded by LDH1 [G8C035_TETPH].
- 0.00015579 prot_G8BVF0 [cytoplasm] + pmet_r_3279 [lipid particle] -> H+ [lipid particle] + oleate [lipid particle] + diglyceride (1-18:1, 2-16:1) [lipid particle]. TAG lipase (1-18:1, 2-16:1, 3-18:1), lipid particle (No2), encoded by TGL4 [G8BVF0_TETPH].
- 0.00015579 prot_G8C0A8 [cytoplasm] + pmet_r_3279 [lipid particle] -> H+ [lipid particle] + oleate [lipid particle] + diglyceride (1-18:1, 2-16:1) [lipid particle]. TAG lipase (1-18:1, 2-16:1, 3-18:1), lipid particle (No3), encoded by TGL3 [G8C0A8_TETPH].
- triglyceride (1-16:0, 2-18:1, 3-16:0) + H2O -> pmet_r_3280 in the lipid particle. TAG lipase (1-16:0, 2-18:1, 3-16:0), lipid particle (arm), encoded by LDH1 [G8C035_TETPH] or TGL4 [G8BVF0_TETPH] or TGL3 [G8C0A8_TETPH] or TGL5 [YOR081C].
- 0.00015579 prot_G8C035 [cytoplasm] + pmet_r_3280 [lipid particle] -> H+ [lipid particle] + palmitate [lipid particle] + diglyceride (1-16:0, 2-18:1) [lipid particle]. TAG lipase (1-16:0, 2-18:1, 3-16:0), lipid particle (No1), encoded by LDH1 [G8C035_TETPH].
- 0.00015579 prot_G8BVF0 [cytoplasm] + pmet_r_3280 [lipid particle] -> H+ [lipid particle] + palmitate [lipid particle] + diglyceride (1-16:0, 2-18:1) [lipid particle]. TAG lipase (1-16:0, 2-18:1, 3-16:0), lipid particle (No2), encoded by TGL4 [G8BVF0_TETPH].
- 0.00015579 prot_G8C0A8 [cytoplasm] + pmet_r_3280 [lipid particle] -> H+ [lipid particle] + palmitate [lipid particle] + diglyceride (1-16:0, 2-18:1) [lipid particle]. TAG lipase (1-16:0, 2-18:1, 3-16:0), lipid particle (No3), encoded by TGL3 [G8C0A8_TETPH].
- triglyceride (1-16:0, 2-18:1, 3-16:1) + H2O -> pmet_r_3281 in the lipid particle. TAG lipase (1-16:0, 2-18:1, 3-16:1), lipid particle (arm), encoded by LDH1 [G8C035_TETPH] or TGL4 [G8BVF0_TETPH] or TGL3 [G8C0A8_TETPH] or TGL5 [YOR081C].